Organism: Amborella trichopoda
Source: MapMan bin assignment (PLAZA 5.0)

Genes assigned to this bin (1):
- ATR0561G197

MapMan bin: Coenzyme metabolism > tetrahydrofolate metabolism > pterin biosynthesis > GTP-cyclohydrolase (GCH1)
Identifier: 7.5.2.1
Parent bin: Coenzyme metabolism > tetrahydrofolate metabolism > pterin biosynthesis
